L-valine degradation in Rhodococcus (subgen. Prescottella) agglutinans

Class: Amino-acid degradation. Proteins placed by automatic annotation (unreviewed entries).

Member: 3-hydroxyisobutyrate dehydrogenase (EC 1.1.1.31). Genes: mmsB (EGT67_18005, A0A3S3BCR0)
  3-hydroxy-2-methylpropanoate + NAD(+) = 2-methyl-3-oxopropanoate + NADH + H(+) [RHEA:17681]
